EMBL GEMs Actinoalloteichus cyanogriseus NRRL B 2194: Glycerophospholipid metabolism
Organism: Actinoalloteichus cyanogriseus NRRL B 2194
68 reactions and 15 genes.
The model file names no subsystems; reactions are grouped by the subsystem or pathway that their identifiers have in BiGG, VMH, KEGG or MetaCyc, so a group may be only a fragment of its pathway.

1. 2-acyl-glycerophospho-ethanolamine acyltransferase (n-C12:0)
   2-Acyl-sn-glycero-3-phosphoethanolamine (n-C12:0) + ATP + Dodecanoate (n-C12:0) -> AMP + Phosphatidylethanolamine (didodecanoyl, n-C12:0) + Diphosphate  (cytosol)
   Genes: WP_081715258.1

2. 2-acyl-glycerophospho-glycerol acyltransferase (n-C12:0)
   2-Acyl-sn-glycero-3-phosphoglycerol (n-C12:0) + ATP + Dodecanoate (n-C12:0) -> AMP + Phosphatidylglycerol (didodecanoyl, n-C12:0) + Diphosphate  (cytosol)
   Genes: WP_081715258.1

3. Acyl-(acyl carrier protein):phosphate acyltransferase (C14:0)
   H+ + Myristoyl-ACP (n-C14:0ACP) + Phosphate -> Acyl carrier protein + Tetradecanoyl-phosphate (n-C14:0)  (cytosol)

4. Acylphosphatase (C14:0)
   H2O + Tetradecanoyl-phosphate (n-C14:0) -> 2 H+ + Phosphate + Tetradecanoate (n-C14:0)  (cytosol)
   Genes: WP_030103974.1

5. 2-acyl-glycerophospho-ethanolamine acyltransferase (n-C14:0)
   2-Acyl-sn-glycero-3-phosphoethanolamine (n-C14:0) + ATP + Tetradecanoate (n-C14:0) -> AMP + Phosphatidylethanolamine (ditetradecanoyl, n-C14:0) + Diphosphate  (cytosol)
   Genes: WP_081715258.1

6. 2-acyl-glycerophospho-glycerol acyltransferase (n-C14:0)
   2-Acyl-sn-glycero-3-phosphoglycerol (n-C14:0) + ATP + Tetradecanoate (n-C14:0) -> AMP + Phosphatidylglycerol (ditetradecanoyl, n-C14:0) + Diphosphate  (cytosol)
   Genes: WP_081715258.1

7. Acyl-(acyl carrier protein):phosphate acyltransferase (C14:1)
   H+ + Phosphate + Cis-tetradec-7-enoyl-[acyl-carrier protein] (n-C14:1) -> Acyl carrier protein + Tetradecanoyl-phosphate (n-C14:1)  (cytosol)

8. Acylphosphatase (C14:1)
   H2O + Tetradecanoyl-phosphate (n-C14:1) -> 2 H+ + Phosphate + Tetradecenoate (n-C14:1)  (cytosol)
   Genes: WP_030103974.1

9. 2-acyl-glycerophospho-ethanolamine acyltransferase (n-C14:1)
   2-Acyl-sn-glycero-3-phosphoethanolamine (n-C14:1) + ATP + Tetradecenoate (n-C14:1) -> AMP + Phosphatidylethanolamine (ditetradec-7-enoyl, n-C14:1) + Diphosphate  (cytosol)
   Genes: WP_081715258.1

10. 2-acyl-glycerophospho-glycerol acyltransferase (n-C14:1)
   2-Acyl-sn-glycero-3-phosphoglycerol (n-C14:1) + ATP + Tetradecenoate (n-C14:1) -> AMP + Phosphatidylglycerol (ditetradec-7-enoyl, n-C14:1) + Diphosphate  (cytosol)
   Genes: WP_081715258.1

11. Acyl-(acyl carrier protein):phosphate acyltransferase (C16:1)
   H+ + Cis-hexadec-9-enoyl-[acyl-carrier protein] (n-C16:1) + Phosphate -> Acyl carrier protein + Hexadecanoyl-phosphate (n-C16:1)  (cytosol)

12. Acylphosphatase (C16:1)
   H2O + Hexadecanoyl-phosphate (n-C16:1) -> 2 H+ + Hexadecenoate (n-C16:1) + Phosphate  (cytosol)
   Genes: WP_030103974.1

13. 2-acyl-glycerophospho-ethanolamine acyltransferase (n-C16:1)
   2-Acyl-sn-glycero-3-phosphoethanolamine (n-C16:1) + ATP + Hexadecenoate (n-C16:1) -> AMP + Phosphatidylethanolamine (dihexadec-9enoyl, n-C16:1) + Diphosphate  (cytosol)
   Genes: WP_081715258.1

14. 2-acyl-glycerophospho-glycerol acyltransferase (n-C16:1)
   2-Acyl-sn-glycero-3-phosphoglycerol (n-C16:1) + ATP + Hexadecenoate (n-C16:1) -> AMP + Phosphatidylglycerol (dihexadec-9-enoyl, n-C16:1) + Diphosphate  (cytosol)
   Genes: WP_081715258.1

15. Acyl-(acyl carrier protein):phosphate acyltransferase (C18:0)
   H+ + Octadecanoyl-ACP (n-C18:0ACP) + Phosphate -> Acyl carrier protein + Octadecanoyl-phosphate (n-C18:0)  (cytosol)

16. Acylphosphatase (C18:0)
   H2O + Octadecanoyl-phosphate (n-C18:0) -> 2 H+ + Octadecanoate (n-C18:0) + Phosphate  (cytosol)
   Genes: WP_030103974.1

17. 2-acyl-glycerophospho-ethanolamine acyltransferase (n-C18:0), EC 2.3.1.40
   2-Acyl-sn-glycero-3-phosphoethanolamine (n-C18:0) + ATP + Octadecanoate (n-C18:0) -> AMP + Phosphatidylethanolamine (dioctadecanoyl, n-C18:0) + Diphosphate  (cytosol)
   Genes: WP_081715258.1

18. 2-acyl-glycerophospho-glycerol acyltransferase (n-C18:0)
   2-Acyl-sn-glycero-3-phosphoglycerol (n-C18:0) + ATP + Octadecanoate (n-C18:0) -> AMP + Phosphatidylglycerol (dioctadecanoyl, n-C18:0) + Diphosphate  (cytosol)
   Genes: WP_081715258.1

19. Acyl-(acyl carrier protein):phosphate acyltransferase (C18:1)
   H+ + Cis-octadec-11-enoyl-[acyl-carrier protein] (n-C18:1) + Phosphate -> Acyl carrier protein + Octadecanoyl-phosphate (n-C18:1)  (cytosol)

20. Acylphosphatase (C18:1)
   H2O + Octadecanoyl-phosphate (n-C18:1) -> 2 H+ + Octadecenoate (n-C18:1) + Phosphate  (cytosol)
   Genes: WP_030103974.1

21. 2-acyl-glycerophospho-ethanolamine acyltransferase (n-C18:1)
   2-Acyl-sn-glycero-3-phosphoethanolamine (n-C18:1) + ATP + Octadecenoate (n-C18:1) -> AMP + Phosphatidylethanolamine (dioctadec-11-enoyl, n-C18:1) + Diphosphate  (cytosol)
   Genes: WP_081715258.1

22. 2-acyl-glycerophospho-glycerol acyltransferase (n-C18:1)
   2-Acyl-sn-glycero-3-phosphoglycerol (n-C18:1) + ATP + Octadecenoate (n-C18:1) -> AMP + Phosphatidylglycerol (dioctadec-11-enoyl, n-C18:1) + Diphosphate  (cytosol)
   Genes: WP_081715258.1

23. Diacylglycerol kinase (n-C12:0)
   1,2-Diacyl-sn-glycerol (didodecanoyl, n-C12:0) + ATP -> ADP + H+ + 1,2-didodecanoyl-sn-glycerol 3-phosphate  (cytosol)
   Genes: WP_026419279.1

24. Diacylglycerol kinase (n-C14:0)
   1,2-Diacyl-sn-glycerol (ditetradecanoyl, n-C14:0) + ATP -> ADP + H+ + 1,2-ditetradecanoyl-sn-glycerol 3-phosphate  (cytosol)
   Genes: WP_026419279.1

25. Diacylglycerol kinase (n-C14:1)
   1,2-Diacyl-sn-glycerol (ditetradec-7-enoyl, n-C14:1) + ATP -> ADP + H+ + 1,2-ditetradec-7-enoyl-sn-glycerol 3-phosphate  (cytosol)
   Genes: WP_026419279.1

26. Diacylglycerol kinase (n-C16:0), EC 2.7.1.107
   1,2-Diacyl-sn-glycerol (dihexadecanoyl, n-C16:0) + ATP -> ADP + H+ + 1,2-dihexadecanoyl-sn-glycerol 3-phosphate  (cytosol)
   Genes: WP_026419279.1

27. CDP-diacylglycerol synthetase (n-C16:0), EC 2.7.7.41
   CTP + H+ + 1,2-dihexadecanoyl-sn-glycerol 3-phosphate -> CDP-1,2-dihexadecanoylglycerol + Diphosphate  (cytosol)
   Genes: WP_026419920.1

28. Phosphatidylglycerol synthase (n-C16:0), EC 2.7.8.5
   CDP-1,2-dihexadecanoylglycerol + Glycerol 3-phosphate -> CMP + H+ + Phosphatidylglycerophosphate (dihexadecanoyl, n-C16:0)  (cytosol)
   Genes: WP_026418749.1 or WP_030105838.1

29. Phosphatidylserine syntase (n-C16:0), EC 2.7.8.8
   CDP-1,2-dihexadecanoylglycerol + L-Serine -> CMP + H+ + Phosphatidylserine (dihexadecanoyl, n-C16:0)  (cytosol)

30. Phosphatidylserine decarboxylase (n-C16:0), EC 4.1.1.65
   H+ + Phosphatidylserine (dihexadecanoyl, n-C16:0) -> CO2 + Phosphatidylethanolamine (dihexadecanoyl, n-C16:0)  (cytosol)
   Genes: WP_030105161.1

31. Diacylglycerol kinase (n-C16:1)
   1,2-Diacyl-sn-glycerol (dihexadec-9-enoyl, n-C16:1) + ATP -> ADP + H+ + 1,2-dihexadec-9-enoyl-sn-glycerol 3-phosphate  (cytosol)
   Genes: WP_026419279.1

32. Diacylglycerol kinase (n-C18:0)
   1,2-Diacyl-sn-glycerol (dioctadecanoyl, n-C18:0) + ATP -> ADP + H+ + 1,2-dioctadecanoyl-sn-glycerol 3-phosphate  (cytosol)
   Genes: WP_026419279.1

33. Diacylglycerol kinase (n-C18:1)
   1,2-Diacyl-sn-glycerol (dioctadec-11-enoyl, n-C18:1) + ATP -> ADP + H+ + 1,2-dioctadec-11-enoyl-sn-glycerol 3-phosphate  (cytosol)
   Genes: WP_026419279.1

34. Lysophospholipase L2 (2-acylglycerophosphoethanolamine, n-C16:0), EC 3.1.1.5
   2-Acyl-sn-glycero-3-phosphoethanolamine (n-C16:0) + H2O -> Sn-Glycero-3-phosphoethanolamine + H+ + Hexadecanoate (n-C16:0)  (cytosol)

35. Glycerophosphodiester phosphodiesterase (Glycerophosphoethanolamine), EC 3.1.4.46
   Sn-Glycero-3-phosphoethanolamine + H2O -> Ethanolamine + Glycerol 3-phosphate + H+  (cytosol)
   Genes: WP_030104724.1 or WP_081893308.1

36. Glycerol-3-phosphate acyltransferase (C16:0), EC 2.3.1.15
   Glycerol 3-phosphate + Palmitoyl-ACP (n-C16:0ACP) -> 1-hexadecanoyl-sn-glycerol 3-phosphate + Acyl carrier protein  (cytosol)

37. 1-hexadecanoyl-sn-glycerol 3-phosphate O-acyltransferase (n-C16:0), EC 2.3.1.51
   1-hexadecanoyl-sn-glycerol 3-phosphate + Palmitoyl-ACP (n-C16:0ACP) -> Acyl carrier protein + 1,2-dihexadecanoyl-sn-glycerol 3-phosphate  (cytosol)
   Genes: WP_026418240.1 or WP_030105824.1 or WP_051314265.1

38. Glycerol-3-phosphate dehydrogenase (NAD), EC 1.1.1.94
   Glycerol 3-phosphate + NAD+ <-> Dihydroxyacetone phosphate + H+ + NADH  (cytosol)
   Genes: WP_026417716.1 or WP_030104003.1 or WP_035292553.1

39. 2-acyl-glycerophospho-ethanolamine acyltransferase (n-C16:0), EC 2.3.1.40
   2-Acyl-sn-glycero-3-phosphoethanolamine (n-C16:0) + ATP + Hexadecanoate (n-C16:0) -> AMP + Phosphatidylethanolamine (dihexadecanoyl, n-C16:0) + Diphosphate  (cytosol)
   Genes: WP_081715258.1

40. 2-acyl-glycerophospho-glycerol acyltransferase (n-C16:0)
   2-Acyl-sn-glycero-3-phosphoglycerol (n-C16:0) + ATP + Hexadecanoate (n-C16:0) -> AMP + Phosphatidylglycerol (dihexadecanoyl, n-C16:0) + Diphosphate  (cytosol)
   Genes: WP_081715258.1

41. Lysophospholipase L2 (2-acylglycerophosphoglycerol, n-C16:0)
   2-Acyl-sn-glycero-3-phosphoglycerol (n-C16:0) + H2O -> Glycerophosphoglycerol + H+ + Hexadecanoate (n-C16:0)  (cytosol)

42. Glycerophosphodiester phosphodiesterase (Glycerophosphoglycerol), EC 3.1.4.46
   Glycerophosphoglycerol + H2O -> Glycerol + Glycerol 3-phosphate + H+  (cytosol)
   Genes: WP_081893308.1

43. Phosphatidate phosphatase (periplasmic, n-C12:0)
   H2O + 1,2-didodecanoyl-sn-glycerol 3-phosphate -> 1,2-Diacyl-sn-glycerol (didodecanoyl, n-C12:0) + Phosphate  (periplasm)

44. Phosphatidate phosphatase (periplasmic, n-C14:0)
   H2O + 1,2-ditetradecanoyl-sn-glycerol 3-phosphate -> 1,2-Diacyl-sn-glycerol (ditetradecanoyl, n-C14:0) + Phosphate  (periplasm)

45. Phosphatidate phosphatase (periplasmic, n-C14:1)
   H2O + 1,2-ditetradec-7-enoyl-sn-glycerol 3-phosphate -> 1,2-Diacyl-sn-glycerol (ditetradec-7-enoyl, n-C14:1) + Phosphate  (periplasm)

46. Phosphatidate phosphatase (periplasmic, n-C16:0), EC 3.1.3.4
   H2O + 1,2-dihexadecanoyl-sn-glycerol 3-phosphate -> 1,2-Diacyl-sn-glycerol (dihexadecanoyl, n-C16:0) + Phosphate  (periplasm)

47. Phosphatidate phosphatase (periplasmic, n-C16:1)
   H2O + 1,2-dihexadec-9-enoyl-sn-glycerol 3-phosphate -> 1,2-Diacyl-sn-glycerol (dihexadec-9-enoyl, n-C16:1) + Phosphate  (periplasm)

48. Phosphatidate phosphatase (periplasmic, n-C18:0)
   H2O + 1,2-dioctadecanoyl-sn-glycerol 3-phosphate -> 1,2-Diacyl-sn-glycerol (dioctadecanoyl, n-C18:0) + Phosphate  (periplasm)

49. Phosphatidate phosphatase (periplasmic, n-C18:1)
   H2O + 1,2-dioctadec-11-enoyl-sn-glycerol 3-phosphate -> 1,2-Diacyl-sn-glycerol (dioctadec-11-enoyl, n-C18:1) + Phosphate  (periplasm)

50. Phosphatidylglycerol phosphate phosphatase (periplasm, n-C16:0), EC 3.1.3.27
   H2O + Phosphatidylglycerophosphate (dihexadecanoyl, n-C16:0) -> Phosphatidylglycerol (dihexadecanoyl, n-C16:0) + Phosphate  (periplasm)

51. Phospholipase A1 (phosphatidylglycerol, n-C16:0) (periplasm)
   H2O + Phosphatidylglycerol (dihexadecanoyl, n-C16:0) -> 2-Acyl-sn-glycero-3-phosphoglycerol (n-C16:0) + H+ + Hexadecanoate (n-C16:0)  (periplasm)

52. Phospholipase A1 (phosphatidylethanolamine, n-C12:0) (periplasm)
   H2O + Phosphatidylethanolamine (didodecanoyl, n-C12:0) -> 2-Acyl-sn-glycero-3-phosphoethanolamine (n-C12:0) + Dodecanoate (n-C12:0) + H+  (periplasm)

53. Phospholipase A1 (phosphatidylethanolamine, n-C14:0) (periplasm)
   H2O + Phosphatidylethanolamine (ditetradecanoyl, n-C14:0) -> 2-Acyl-sn-glycero-3-phosphoethanolamine (n-C14:0) + H+ + Tetradecanoate (n-C14:0)  (periplasm)

54. Phospholipase A1 (phosphatidylethanolamine, n-C14:1) (periplasm)
   H2O + Phosphatidylethanolamine (ditetradec-7-enoyl, n-C14:1) -> 2-Acyl-sn-glycero-3-phosphoethanolamine (n-C14:1) + H+ + Tetradecenoate (n-C14:1)  (periplasm)

55. Phospholipase A1 (phosphatidylethanolamine, n-C16:0) (periplasm), EC 3.1.1.32
   H2O + Phosphatidylethanolamine (dihexadecanoyl, n-C16:0) -> 2-Acyl-sn-glycero-3-phosphoethanolamine (n-C16:0) + H+ + Hexadecanoate (n-C16:0)  (periplasm)

56. Phospholipase A1 (phosphatidylethanolamine, n-C16:1) (periplasm)
   H2O + Phosphatidylethanolamine (dihexadec-9enoyl, n-C16:1) -> 2-Acyl-sn-glycero-3-phosphoethanolamine (n-C16:1) + H+ + Hexadecenoate (n-C16:1)  (periplasm)

57. Phospholipase A1 (phosphatidylethanolamine, n-C18:0) (periplasm), EC 3.1.1.32
   H2O + Phosphatidylethanolamine (dioctadecanoyl, n-C18:0) -> 2-Acyl-sn-glycero-3-phosphoethanolamine (n-C18:0) + H+ + Octadecanoate (n-C18:0)  (periplasm)

58. Phospholipase A1 (phosphatidylethanolamine, n-C18:1) (periplasm)
   H2O + Phosphatidylethanolamine (dioctadec-11-enoyl, n-C18:1) -> 2-Acyl-sn-glycero-3-phosphoethanolamine (n-C18:1) + H+ + Octadecenoate (n-C18:1)  (periplasm)

59. Phospholipase A1 (phosphatidylglycerol, n-C12:0) (periplasm)
   H2O + Phosphatidylglycerol (didodecanoyl, n-C12:0) -> 2-Acyl-sn-glycero-3-phosphoglycerol (n-C12:0) + Dodecanoate (n-C12:0) + H+  (periplasm)

60. Phospholipase A1 (phosphatidylglycerol, n-C14:0) (periplasm)
   H2O + Phosphatidylglycerol (ditetradecanoyl, n-C14:0) -> 2-Acyl-sn-glycero-3-phosphoglycerol (n-C14:0) + H+ + Tetradecanoate (n-C14:0)  (periplasm)

61. Phospholipase A1 (phosphatidylglycerol, n-C14:1) (periplasm)
   H2O + Phosphatidylglycerol (ditetradec-7-enoyl, n-C14:1) -> 2-Acyl-sn-glycero-3-phosphoglycerol (n-C14:1) + H+ + Tetradecenoate (n-C14:1)  (periplasm)

62. Phospholipase A1 (phosphatidylglycerol, n-C16:1) (periplasm)
   H2O + Phosphatidylglycerol (dihexadec-9-enoyl, n-C16:1) -> 2-Acyl-sn-glycero-3-phosphoglycerol (n-C16:1) + H+ + Hexadecenoate (n-C16:1)  (periplasm)

63. Phospholipase A1 (phosphatidylglycerol, n-C18:0) (periplasm)
   H2O + Phosphatidylglycerol (dioctadecanoyl, n-C18:0) -> 2-Acyl-sn-glycero-3-phosphoglycerol (n-C18:0) + H+ + Octadecanoate (n-C18:0)  (periplasm)

64. Phospholipase A1 (phosphatidylglycerol, n-C18:1) (periplasm)
   H2O + Phosphatidylglycerol (dioctadec-11-enoyl, n-C18:1) -> 2-Acyl-sn-glycero-3-phosphoglycerol (n-C18:1) + H+ + Octadecenoate (n-C18:1)  (periplasm)

65. CDP-Diacylglycerol pyrophostatase (C16:0, C19:0)
   H2O + Cdp diacylglycerol (C16:0, C19:0) -> CMP + 2 H+ + 1,2-sn-glycerol 3-phosphate  (cytosol)

66. CDP-diacylglycerol synthetase (C16:0, C19:0)
   CTP + H+ + 1,2-sn-glycerol 3-phosphate -> Diphosphate + Cdp diacylglycerol (C16:0, C19:0)  (cytosol)
   Genes: WP_026419920.1

67. CDAPPA190
   H2O + Cdp diacylglycerol (C19:0, C19:0) -> CMP + 2 H+ + 1,2-sn-glycerol 3-phosphate  (cytosol)

68. DASYN190190
   CTP + H+ + 1,2-sn-glycerol 3-phosphate -> Diphosphate + Cdp diacylglycerol (C19:0, C19:0)  (cytosol)
   Genes: WP_026419920.1